EMBL GEMs Bacillus soli NBRC 102451: Methylglyoxal Metabolism
Organism: Bacillus soli NBRC 102451
4 reactions and 7 genes.
The model file names no subsystems; reactions are grouped by the subsystem or pathway that their identifiers have in BiGG, VMH, KEGG or MetaCyc, so a group may be only a fragment of its pathway.

1. Methylglyoxal synthase, EC 4.2.3.3
   Dihydroxyacetone phosphate → Methylglyoxal + Phosphate  (cytosol)
   Genes: WP_066061016.1 or WP_066071354.1 (can also be spontaneous)

2. Aldose reductase (methylglyoxal), EC 1.1.1.-
   H+ + Methylglyoxal + Nicotinamide adenine dinucleotide phosphate - reduced → Acetol + Nicotinamide adenine dinucleotide phosphate  (cytosol)
   Genes: WP_066064353.1 or WP_066064634.1

3. Lactoylglutathione lyase, EC 4.4.1.5
   Reduced glutathione + Methylglyoxal → (R)-S-Lactoylglutathione  (cytosol)
   Genes: WP_066067836.1 or WP_066073340.1

4. Hydroxyacylglutathione hydrolase, EC 3.1.2.6
   H2O + (R)-S-Lactoylglutathione → Reduced glutathione + H+ + D-Lactate  (cytosol)
   Genes: WP_066064258.1

Genes: WP_066064353.1, WP_066064634.1, WP_066064258.1, WP_066067836.1, WP_066073340.1, WP_066061016.1, WP_066071354.1